Spermidine biosynthesis in Calidithermus roseus

Class: Amine and polyamine biosynthesis. Proteins placed by automatic annotation (unreviewed entries).

Sub-pathway: spermidine from putrescine
Step 1 of 1: spermidine synthase (EC 2.5.1.16); thermospermine synthase (EC 2.5.1.79). Genes: speE (Mrose_01101, A0A399EW07)
  S-adenosyl 3-(methylsulfanyl)propylamine + putrescine = S-methyl-5'-thioadenosine + spermidine + H(+) [RHEA:12721]
  S-adenosyl 3-(methylsulfanyl)propylamine + spermidine = thermospermine + S-methyl-5'-thioadenosine + H(+) [RHEA:30515]
